AGORA2 Microvirga massiliensis JC119: Pyrimidine synthesis
Organism: Microvirga massiliensis JC119
9 reactions and 19 genes.
Reactions are grouped by the subsystem they have in other AGORA2 strains.

- 2 ATP + L-glutamine + H2O + Bicarbonate => 2 ADP + Carbamoyl phosphate + L-glutamate + 2 H+ + phosphate in the cytoplasm. Carbamoyl-Phosphate Synthase (Glutamine-Hydrolysing) (EC 6.3.5.5), encoded by BN1233_RS06655 and BN1233_RS06630.
- L-aspartate + Carbamoyl phosphate => N-Carbamoyl-L-aspartate + H+ + phosphate in the cytoplasm. aspartate carbamoyltransferase (EC 2.1.3.2), encoded by BN1233_RS09605.
- (S)-dihydroorotate + H2O <=> N-Carbamoyl-L-aspartate + H+ in the cytoplasm. Dihydroorotase (EC 3.5.2.3), encoded by BN1233_RS11385 or BN1233_RS28255 or BN1233_RS26650 or BN1233_RS09610.
- ATP + L-glutamine + H2O + UTP => ADP + CTP + L-glutamate + 2 H+ + phosphate in the cytoplasm. CTP Synthase (Glutamine) (EC 6.3.4.2), encoded by BN1233_RS19025.
- (S)-dihydroorotate + Ubiquinone-8 => Orotate + Ubiquinol-8 in the cytoplasm. dihydoorotic acid dehydrogenase (quinone8) (EC 1.3.5.2), encoded by (BN1233_RS11395 and BN1233_RS11400) or BN1233_RS21045.
- Orotate + 5-Phospho-alpha-D-ribose 1-diphosphate => Orotidine 5-phosphate + Diphosphate in the cytoplasm. Orotidine-5-phosphate pyrophosphate phosphoribosyltransferase (EC 2.4.2.10), encoded by BN1233_RS11380.
- H+ + Orotidine 5-phosphate => CO2 + UMP in the cytoplasm. Orotidine-5-Phosphate Decarboxylase (EC 4.1.1.23), encoded by BN1233_RS04025.
- (S)-dihydroorotate + Menaquinone 8 => Menaquinol 8 + Orotate in the cytoplasm. dihydroorotic acid (menaquinone-8) (EC 1.3.5.2), encoded by (BN1233_RS11395 and BN1233_RS11400) or BN1233_RS21045.
- alpha-D-Ribose 5-phosphate + uracil <=> H2O + Pseudouridine 5-phosphate in the cytoplasm. yUMP synthetase (EC 4.2.1.70), encoded by (BN1233_RS01180 and (BN1233_RS43320 or BN1233_RS05075)) or unknown genes and (BN1233_RS01875 or BN1233_RS19935) and BN1233_RS06480).